A KEGG organism pathway
Organism: Kinneretia aquatilis (Prokaryotes > Bacteria > Betaproteobacteria > Roseateles)
The steps and any description are KEGG's general ones. This genome's genes are matched to them by orthology.

Reaction sequence 1 (genes listed for only part of it):
1. GTP => 2,5-Diamino-6-(5-phospho-D-ribosylamino)pyrimidin-4(3H)-one. GTP + 4 H2O <=> Formate + 2,5-Diamino-6-(5-phospho-D-ribosylamino)pyrimidin-4(3H)-one + 2 Orthophosphate (R00425, EC 3.5.4.25). Catalysed by 3,4-dihydroxy 2-butanone 4-phosphate synthase / GTP cyclohydrolase II: ribBA (K9V56_011000).
2. 2,5-Diamino-6-(5-phospho-D-ribosylamino)pyrimidin-4(3H)-one => 5-Amino-6-(5'-phosphoribosylamino)uracil. 2,5-Diamino-6-(5-phospho-D-ribosylamino)pyrimidin-4(3H)-one + H2O <=> 5-Amino-6-(5'-phosphoribosylamino)uracil + Ammonia (R03459, EC 3.5.4.26). Catalysed by diaminohydroxyphosphoribosylaminopyrimidine deaminase / 5-amino-6-(5-phosphoribosylamino)uracil reductase: ribD (K9V56_011005).
3. 5-Amino-6-(5'-phosphoribosylamino)uracil => 5-Amino-6-(5'-phospho-D-ribitylamino)uracil. 5-Amino-6-(5'-phospho-D-ribitylamino)uracil + NADP+ <=> 5-Amino-6-(5'-phosphoribosylamino)uracil + NADPH + H+ (R03458, EC 1.1.1.193). Catalysed by diaminohydroxyphosphoribosylaminopyrimidine deaminase / 5-amino-6-(5-phosphoribosylamino)uracil reductase: ribD.
4. 5-Amino-6-(5'-phospho-D-ribitylamino)uracil => 5-Amino-6-(1-D-ribitylamino)uracil. Reaction R07280. No gene is listed for this step.
5. New starting compound: D-Ribulose 5-phosphate => L-3,4-Dihydroxybutan-2-one 4-phosphate. D-Ribulose 5-phosphate <=> L-3,4-Dihydroxybutan-2-one 4-phosphate + Formate (R07281, EC 4.1.99.12). Catalysed by 3,4-dihydroxy 2-butanone 4-phosphate synthase / GTP cyclohydrolase II: ribBA.
6. 5-Amino-6-(1-D-ribitylamino)uracil + L-3,4-Dihydroxybutan-2-one 4-phosphate => 6,7-Dimethyl-8-(D-ribityl)lumazine. 5-Amino-6-(1-D-ribitylamino)uracil + L-3,4-Dihydroxybutan-2-one 4-phosphate <=> 6,7-Dimethyl-8-(D-ribityl)lumazine + 2 H2O + Orthophosphate (R04457, EC 2.5.1.78). Catalysed by 6,7-dimethyl-8-ribityllumazine synthase: ribH (K9V56_010995), K9V56_022845.
7. 6,7-Dimethyl-8-(D-ribityl)lumazine => Riboflavin. 2 6,7-Dimethyl-8-(D-ribityl)lumazine <=> Riboflavin + 5-Amino-6-(1-D-ribitylamino)uracil (R00066, EC 2.5.1.9). Catalysed by riboflavin synthase: K9V56_009390.
8. Riboflavin => FMN. ATP + Riboflavin <=> ADP + FMN (R00549, EC 2.7.1.26). Catalysed by riboflavin kinase / FMN adenylyltransferase: K9V56_013735.
9. FMN => FAD. ATP + FMN <=> Diphosphate + FAD (R00161, EC 2.7.7.2). Catalysed by riboflavin kinase / FMN adenylyltransferase: K9V56_013735.

Further reactions:
* Reduced FMN => Dimethylbenzimidazole. Reduced FMN + Oxygen <=> Dimethylbenzimidazole + D-Erythrose 4-phosphate + H2O (R09083, EC 1.13.11.79). Catalysed by 5,6-dimethylbenzimidazole synthase: bluB (K9V56_018665).
* Dimethylallyl phosphate + Reduced FMN => Prenylated FMNH2. Dimethylallyl phosphate + Reduced FMN <=> Prenylated FMNH2 + Orthophosphate (R11225, EC 2.5.1.129). Catalysed by flavin prenyltransferase: K9V56_017725.
* FMN => Reduced FMN. Reduced FMN + NADP+ <=> FMN + NADPH + H+ (R05706, EC 1.5.1.38). Catalysed by FMN reductase: K9V56_017810.
* Dimethylallyl diphosphate => Dimethylallyl phosphate. Dimethylallyl diphosphate + H2O <=> Dimethylallyl phosphate + Orthophosphate (R12896, EC 3.6.1.-). Catalysed by ADP-ribose diphosphatase: K9V56_012345.

Name of this pathway: Riboflavin metabolism - Kinneretia aquatilis
KEGG pathway paqa00740
Class: Metabolism > Metabolism of cofactors and vitamins
